Glyoxylate and dicarboxylate metabolism in Enterobacter cloacae ERR2221117
Subsystem of AGORA2 Enterobacter cloacae ERR2221117, a genome-scale metabolic model of Enterobacter cloacae ERR2221117, version 2.01. It holds 8 reactions and 15 genes.

1. Formate Dehydrogenase (FDH), EC 1.2.1.2
   Formate + Nicotinamide adenine dinucleotide → Carbon dioxide + Nicotinamide adenine dinucleotide - reduced  (cytosol)
   Genes: ERR2221117.contigs.RAST.CDS.3887 or (ERR2221117.contigs.RAST.CDS.3885 or ERR2221117.contigs.RAST.CDS.3884) or ERR2221117.contigs.RAST.CDS.3886 or (ERR2221117.contigs.RAST.CDS.2428 or ERR2221117.contigs.RAST.CDS.2427) or ERR2221117.contigs.RAST.CDS.2425 or ERR2221117.contigs.RAST.CDS.2426 or ERR2221117.contigs.RAST.CDS.2429
   Rhea 15988; KEGG R00519; MetaNetX MNXR99475

2. Glycolaldehyde dehydrogenase (GCALDDr), EC 1.2.1.21
   glycolaldehyde + Water + Nicotinamide adenine dinucleotide ⇌ glycolate + 2 proton + Nicotinamide adenine dinucleotide - reduced  (cytosol)
   Genes: ERR2221117.contigs.RAST.CDS.668
   MetaNetX MNXR2565

3. Glyoxylate synthase, reversible (GLXS), EC 2.3.3.9
   Coenzyme A + proton + L-malate ⇌ Acetyl-CoA + glyoxylate + Water  (cytosol)
   Genes: ERR2221117.contigs.RAST.CDS.2809
   MetaNetX MNXR3388

4. Glyoxylate Oxidase (GLXO1)
   glyoxylate + Water + Nicotinamide adenine dinucleotide → 2 proton + Nicotinamide adenine dinucleotide - reduced + oxalate(2-)  (cytosol)
   Genes: ERR2221117.contigs.RAST.CDS.3311 or ERR2221117.contigs.RAST.CDS.2102
   MetaNetX MNXR100304

5. lacaldehyde reductase (S-propane-1,2-diol forming) (LCARS), EC 1.1.1.77
   proton + (S)-lactaldehyde + Nicotinamide adenine dinucleotide - reduced ⇌ (S)-propane-1,2-diol + Nicotinamide adenine dinucleotide  (cytosol)
   Rhea 15936; KEGG R02258; MetaNetX MNXR95714

6. Phosphoglycolate Phosphatase (PGLYCP), EC 3.1.3.18
   2-phosphonatoglycolate(3-) + Water → glycolate + hydrogenphosphate  (cytosol)
   Genes: ERR2221117.contigs.RAST.CDS.1655
   MetaNetX MNXR4193

7. tartronate semialdehyde reductase irreversible (TRSAR)
   2-Hydroxy-3-oxopropanoate + proton + Nicotinamide adenine dinucleotide - reduced → D-glycerate + Nicotinamide adenine dinucleotide  (cytosol)
   Genes: ERR2221117.contigs.RAST.CDS.1923

8. tartronate semialdehyde reductase, NADP (TRSARry), EC 1.1.1.60
   2-Hydroxy-3-oxopropanoate + proton + Nicotinamide adenine dinucleotide phosphate - reduced ⇌ D-glycerate + Nicotinamide adenine dinucleotide phosphate  (cytosol)
   Genes: ERR2221117.contigs.RAST.CDS.1923
   MetaNetX MNXR6034